purine deoxyribonucleosides salvage

Organism: Physcomitrella patens
Source: MossCyc enzyme list, placed on PMN pathways by enzyme name (computationally predicted pathway/genome database)

Steps:
1. 2'-deoxyadenosine + ATP => H+ + dAMP + ADP (EC 2.7.1.74, 2.7.1.76, 2.7.1.145; DEOXYADENOSINE-KINASE-RXN)
   enzyme: 2'-deoxyadenosine kinase, encoded by Pp3c4_20480, Pp3c15_5240, Pp3c12_15090
2. ATP + dAMP => ADP + dADP (EC 2.7.4.13, 2.7.4.11; DEOXYADENYLATE-KINASE-RXN)
   no enzyme is linked to this step in the database
3. ATP + dADP => ADP + dATP (EC 2.7.4.6; DADPKIN-RXN)
   no enzyme is linked to this step in the database
4. 2'-deoxyguanosine + ATP => H+ + dGMP + ADP (EC 2.7.1.74, 2.7.1.113, 2.7.1.145; DEOXYGUANOSINE-KINASE-RXN)
   enzyme: 2'-deoxyguanosine kinase, encoded by Pp3c4_20480, Pp3c15_5240, Pp3c12_15090
5. ATP + dGMP <=> ADP + dGDP (EC 2.7.4.13, 2.7.4.12; GMKALT-RXN)
   no enzyme is linked to this step in the database
6. ATP + dGDP => ADP + dGTP (EC 2.7.4.6; DGDPKIN-RXN)
   no enzyme is linked to this step in the database

Genes (3): Pp3c4_20480, Pp3c15_5240, Pp3c12_15090

Identifier: PWY-7224
Pathway class: Metabolic Clusters; Purine Nucleotide Salvage
Evidence in the reference record: experimental

Summary (from the reference record of this pathway):
General Background Deoxyribonucleotides are synthesised de novo at the diphosphate level through reduction of the 2’-hydroxyl group of the corresponding ribonucleotides (see adenosine deoxyribonucleotides de novo biosynthesis II and guanosine deoxyribonucleotides de novo biosynthesis II). This reduction is mediated by the key enzyme ribonucleoside-diphosphate reductase. The de novo synthesis of ribonucleotides is very expensive, and organisms have adapted to salvage potential precursors from their environment. Since nucleotides can not be imported into the cell due to the negative charge of the phosphate groups, salvage is limited to free bases and nucleosides. Salvage is very important for many types of organisms and cells. It has been shown that in quiescent or terminally differentiated mammalian cells, resting in the G0 phase, ribonucleotide reductase is not produced due to a block during transcription and the cells rely on salvage for deoxyribonucleotides for DNA repair [PMID 3044582, 1696835]. Similarly, the salvage pathway is the sole provider of deoxyribonucleotides to be used in DNA repair or mitochondrial DNA replication in G1 cells. The deoxyribonucleosides enter through the cell membrane by facilitated diffusion via a low affinity, high capacity, non-concentrative nucleoside carrier protein with a wide specificity, possessed by almost all animal cells [PMID 3048401]. The next step in the salvage pathway is the phosphorylation of the nucleosides to monophosphates. Once phosphorylation occurs, the nucleotides are trapped intracellularly due to their negative charge. About This Pathway The salvage of purine deoxynucleosides to deoxynucleotides is common, but not universal. For example, the yeast Saccharomyces cerevisiae does not have the enzymes that phosphorylate purine deoxynucleosides to deoxynucleoside monophopsphates, and thus is not able to utilize this salvage pathway. Mammalian cells contain four principal nucleoside kinase salvage enzymes, namely deoxycytidine kinase (DCK, EC 2.7.1.74), thymidine kinases 1 and 2 (TK1 and TK2, EC 2.7.1.21), and deoxyguanosine kinase (DGUOK, EC 2.7.1.113). In addition, adenosine kinase (ADK, EC 2.7.1.20) should also be considered a deoxyribonucleoside salvage enzyme, because it is can phosphorylate 2'-deoxyadenosine, although with much lower efficiency that the other enzymes [PMID 7494863]. The phosphorylation of purine deoxyribonucleosides in mammalian cells is mediated predominantly by two of these enzymes, the cytosolic deoxycytidine kinase (DCK) and the mitochondrial deoxyguanosine kinase (DGUOK). The mitochondrial deoxyguanosine kinase is responsible for phosphorylation of purine deoxyribonucleosides in the mitochondrial matrix. It phosphorylate 2'-deoxyguanosine and 2'-deoxyinosine with high affinity (Km < 25 μM) and 2'-deoxyadenosine with lower affinity (Km > 60 μM) [PMID 6295492]. Despite of its name, deoxycytidine kinase catalyzes the phosphorylation of not only 2'-deoxycytidine but also 2'-deoxyadenosine and 2'-deoxyguanosine [PMID 3030413, 7494863]. The enzyme can utilize either ATP or UTP as phosphoryl donors, and based on comparison of in vitro kinetic data of cytarabine phosphorylation by both compounds it has been suggested that UTP is the in vivo relevant donor [PMID 2021937, 1406603]. While there do not appear to exist dedicated enzymes that catalyze the phosphorylation of deoxyribonucleoside 5'-monophosphates to the diphosphate form, the enzymes that catalyze the phosphorylation of ribonucleoside monophosphates, namely adenylate kinase (EC 2.7.4.3) and guanylate kinase (EC 2.7.4.8), appear to also catalyze the reaction with the deoxynucleotides in all species studied so far [PMID 11008000]. Once the diphosphate forms are generated, they are phosphorylated to the triphosphate forms by the broad-substrate range nucleoside-diphosphate kinase (EC 2.7.4.6) [PMID 1659321, 12009894].
